A KEGG organism pathway
Organism: Alligator mississippiensis (American alligator) (Eukaryotes > Animals > Reptiles > Crocodylia)
Genes are placed on KEGG's reference pathway by orthology. The organism may not use every step.

[Reaction sequence 1]
1) beta-D-Glucose 6-phosphate => D-Glucono-1,5-lactone 6-phosphate. beta-D-Glucose 6-phosphate + NADP+ <=> D-Glucono-1,5-lactone 6-phosphate + NADPH + H+ (R02736, EC 1.1.1.363, 1.1.1.49). Catalysed by glucose-6-phosphate 1-dehydrogenase: G6PD (102560871); hexose-6-phosphate dehydrogenase: H6PD (102562599). Alternatively: beta-D-Glucose 6-phosphate + NAD+ <=> D-Glucono-1,5-lactone 6-phosphate + NADH + H+ (R10907, EC 1.1.1.363). Catalysed by glucose-6-phosphate 1-dehydrogenase: G6PD.
2) D-Glucono-1,5-lactone 6-phosphate => 6-Phospho-D-gluconate. D-Glucono-1,5-lactone 6-phosphate + H2O <=> 6-Phospho-D-gluconate (R02035, EC 3.1.1.31). Catalysed by 6-phosphogluconolactonase: PGLS (102565231); hexose-6-phosphate dehydrogenase: H6PD.
3) 6-Phospho-D-gluconate => D-Ribulose 5-phosphate. 6-Phospho-D-gluconate + NADP+ <=> D-Ribulose 5-phosphate + CO2 + NADPH + H+ (R01528, EC 1.1.1.44). Catalysed by 6-phosphogluconate dehydrogenase: PGD (102568263). Alternatively: 6-Phospho-D-gluconate + NAD+ <=> D-Ribulose 5-phosphate + CO2 + NADH + H+ (R10221, EC 1.1.1.343). Catalysed by 6-phosphogluconate dehydrogenase: PGD.
4) D-Ribulose 5-phosphate <=> D-Xylulose 5-phosphate (R01529, EC 5.1.3.1). Catalysed by ribulose-phosphate 3-epimerase: RPE (102562754).
5) From the product of step 3: D-Ribulose 5-phosphate <=> D-Ribose 5-phosphate. D-Ribose 5-phosphate <=> D-Ribulose 5-phosphate (R01056, EC 5.3.1.6). Catalysed by ribose 5-phosphate isomerase A: RPIA (102561227).
6) D-Ribose 5-phosphate + D-Xylulose 5-phosphate <=> Sedoheptulose 7-phosphate + D-Glyceraldehyde 3-phosphate. Sedoheptulose 7-phosphate + D-Glyceraldehyde 3-phosphate <=> D-Ribose 5-phosphate + D-Xylulose 5-phosphate (R01641, EC 2.2.1.1). Catalysed by transketolase: TKT (102563498).
7) Sedoheptulose 7-phosphate + D-Glyceraldehyde 3-phosphate <=> D-Erythrose 4-phosphate + D-Fructose 6-phosphate (R08575, EC 2.2.1.2). Catalysed by transaldolase: TALDO1 (102566131).
8) D-Erythrose 4-phosphate + D-Xylulose 5-phosphate <=> D-Fructose 6-phosphate + D-Glyceraldehyde 3-phosphate. D-Fructose 6-phosphate + D-Glyceraldehyde 3-phosphate <=> D-Erythrose 4-phosphate + D-Xylulose 5-phosphate (R01067, EC 2.2.1.1). Catalysed by transketolase: TKT.
9) D-Fructose 6-phosphate <=> alpha-D-Glucose 6-phosphate. alpha-D-Glucose 6-phosphate <=> D-Fructose 6-phosphate (R13199, EC 5.3.1.9). Catalysed by glucose-6-phosphate isomerase: GPI (102557823).
10) alpha-D-Glucose 6-phosphate <=> beta-D-Glucose 6-phosphate (R02739, EC 5.3.1.9). Catalysed by glucose-6-phosphate isomerase: GPI.

[Further reactions]
  D-Fructose 6-phosphate => D-Fructose 1,6-bisphosphate. ATP + D-Fructose 6-phosphate <=> ADP + D-Fructose 1,6-bisphosphate (R00756, EC 2.7.1.11). Catalysed by 6-phosphofructokinase 1: PFKP (102566462), PFKM (102576399), PFKL (102571356).
  D-Fructose 1,6-bisphosphate <=> D-Glyceraldehyde 3-phosphate. D-Fructose 1,6-bisphosphate <=> Glycerone phosphate + D-Glyceraldehyde 3-phosphate (R01068, EC 4.1.2.13). Catalysed by fructose-bisphosphate aldolase, class I: ALDOC (102558876), ALDOB (106736962), ALDOA (102569916).
  D-Ribose 5-phosphate <=> 5-Phospho-alpha-D-ribose 1-diphosphate. ATP + D-Ribose 5-phosphate <=> AMP + 5-Phospho-alpha-D-ribose 1-diphosphate (R01049, EC 2.7.6.1). Catalysed by ribose-phosphate pyrophosphokinase: PRPS1 (106736931), PRPS2 (102573445).
  D-Fructose 1,6-bisphosphate => D-Fructose 6-phosphate. D-Fructose 1,6-bisphosphate + H2O <=> D-Fructose 6-phosphate + Orthophosphate (R00762, EC 3.1.3.11). Catalysed by fructose-1,6-bisphosphatase I: FBP2 (102572733), FBP1 (102569790).
  alpha-D-Glucose 6-phosphate <=> beta-D-Fructose 6-phosphate (R02740, EC 5.3.1.9). Catalysed by glucose-6-phosphate isomerase: GPI.
  D-Gluconic acid => 6-Phospho-D-gluconate. ATP + D-Gluconic acid <=> ADP + 6-Phospho-D-gluconate (R01737, EC 2.7.1.12). Catalysed by gluconokinase: IDNK (102575899).
  D-Glycerate => 2-Phospho-D-glycerate. D-Glycerate + ATP <=> 2-Phospho-D-glycerate + ADP (R08572, EC 2.7.1.165). Catalysed by glycerate 2-kinase: GLYCTK (102566009).
  D-Glucono-1,5-lactone => D-Gluconic acid. D-Glucono-1,5-lactone + H2O <=> D-Gluconic acid (R01519, EC 3.1.1.17). Catalysed by gluconolactonase: 102563786, RGN (102564013).
  D-Ribose <=> D-Ribose 5-phosphate. ATP + D-Ribose <=> ADP + D-Ribose 5-phosphate (R01051, EC 2.7.1.15). Catalysed by ribokinase: RBKS (102566268).
  alpha-D-Ribose 1-phosphate <=> D-Ribose 5-phosphate (R01057, EC 5.4.2.2, 5.4.2.7). Catalysed by phosphoglucomutase: PGM1 (102568676); phosphoglucomutase / phosphopentomutase: PGM2 (102563207).
  Sedoheptulose => Sedoheptulose 7-phosphate. ATP + Sedoheptulose <=> ADP + Sedoheptulose 7-phosphate (R01844, EC 2.7.1.14). Catalysed by sedoheptulokinase: SHPK (102560195).
  2-Deoxy-D-ribose 1-phosphate <=> 2-Deoxy-D-ribose 5-phosphate (R02749, EC 5.4.2.7). Catalysed by phosphoglucomutase / phosphopentomutase: PGM2.
  2-Deoxy-D-ribose 5-phosphate <=> D-Glyceraldehyde 3-phosphate. 2-Deoxy-D-ribose 5-phosphate <=> D-Glyceraldehyde 3-phosphate + Acetaldehyde (R01066, EC 4.1.2.4). Catalysed by deoxyribose-phosphate aldolase: DERA (102575969).
  Deoxyribose <=> 2-Deoxy-D-ribose 5-phosphate. 2-Deoxy-D-ribose 5-phosphate + ADP <=> Deoxyribose + ATP (R02750, EC 2.7.1.15). Catalysed by ribokinase: RBKS.

[Compounds on the reference map, across all species]
Pyruvate; D-Glucose; D-Fructose 6-phosphate; D-Ribose 5-phosphate; D-Glyceraldehyde 3-phosphate; 5-Phospho-alpha-D-ribose 1-diphosphate; D-Ribose; 3-Phospho-D-glycerate; D-Glucono-1,5-lactone; D-Ribulose 5-phosphate; 2-Dehydro-3-deoxy-D-gluconate; beta-D-Glucose; D-Xylulose 5-phosphate; D-Gluconic acid; D-Glycerate; D-Erythrose 4-phosphate; 6-Phospho-D-gluconate; D-Fructose 1,6-bisphosphate; D-Glyceraldehyde; alpha-D-Ribose 1-phosphate; 2-Phospho-D-glycerate; alpha-D-Glucose 6-phosphate; 2-Deoxy-D-ribose 1-phosphate; 2-Deoxy-D-ribose 5-phosphate; D-Ribose 1,5-bisphosphate; beta-D-Glucose 6-phosphate; D-Ribulose 1,5-bisphosphate; 6-Phospho-2-dehydro-D-gluconate; D-Glucono-1,5-lactone 6-phosphate; Deoxyribose; Sedoheptulose; 2-Amino-2-deoxy-D-gluconate; 2-Dehydro-3-deoxy-6-phospho-D-gluconate; Sedoheptulose 7-phosphate; D-arabino-Hex-3-ulose 6-phosphate; 2-Keto-D-gluconic acid; D-Glucosaminate-6-phosphate

The pathway described above: Pentose phosphate pathway - Alligator mississippiensis (American alligator)
KEGG pathway amj00030
Class: Metabolism > Carbohydrate metabolism

The pentose phosphate pathway is a process of glucose turnover that produces NADPH as reducing equivalents and pentoses as essential parts of nucleotides. There are two different phases in the pathway. One is irreversible oxidative phase in which glucose-6P is converted to ribulose-5P by oxidative decarboxylation, and NADPH is generated. The other is reversible non-oxidative phase in which phosphorylated sugars are interconverted to generate xylulose-5P, ribulose-5P, and ribose-5P. Phosphoribosyl pyrophosphate (PRPP) formed from ribose-5P is an activated compound used in the biosynthesis of histidine and purine/pyrimidine nucleotides. This pathway map also shows the Entner-Doudoroff pathway where 6-P-gluconate is dehydrated and then cleaved into pyruvate and glyceraldehyde-3P.

[Modules complete in this genome]
  Pentose phosphate pathway (Pentose phosphate cycle) (M00004)
  PRPP biosynthesis, ribose-5P => PRPP (M00005)
  Pentose phosphate pathway, oxidative phase, glucose-6P => ribulose-5P (M00006)
  Pentose phosphate pathway, non-oxidative phase, fructose-6P => ribose-5P (M00007)

[Related pathways]
  Glycolysis / Gluconeogenesis; Pentose and glucuronate interconversions; Galactose metabolism; Purine metabolism; Pyrimidine metabolism; Histidine metabolism; Glyoxylate and dicarboxylate metabolism; Vitamin B6 metabolism
